Organism: Plantactinospora BB1, genome GCF_003030385.1 (Actinomycetota); 12 of 18 orthologous groups of one pathway present.

- GlpA, Glycerol-3-phosphate dehydrogenase (COG0578; EC 1.1.5.3): C6W10_RS08185 (WP_107257540.1, 607 aa)
- GpsA, Glycerol-3-phosphate dehydrogenase (COG0240; EC 1.1.1.94): C6W10_RS13660 (WP_107258399.1, 331 aa), C6W10_RS18215 (WP_199853961.1, 334 aa)
- GldA, Glycerol dehydrogenase (COG0371; EC 1.1.1.6): C6W10_RS34140 (WP_107263138.1, 355 aa)
- Idi, Isopentenyldiphosphate isomerase (COG1443; EC 5.3.3.2): C6W10_RS17740 (WP_107259031.1, 180 aa), C6W10_RS31240 (WP_107262672.1, 243 aa)
- LldD, Isopentenyl-diphosphate delta-isomerase (COG1304; EC 5.3.3.2): C6W10_RS24120 (WP_107260754.1, 372 aa)
- Dxr, 1-deoxy-D-xylulose 5-phosphate reductoisomerase (COG0743; EC 1.1.1.267): C6W10_RS14205 (WP_107258490.1, 403 aa)
- IspA, Geranylgeranyl pyrophosphate synthase (COG0142; EC 2.5.1.10): C6W10_RS01305 (WP_107255966.1, 343 aa), C6W10_RS26455 (WP_107261458.1, 360 aa), C6W10_RS28660 (WP_234359631.1, 336 aa), C6W10_RS34715 (WP_107263225.1, 355 aa)
- IspD, 2-C-methyl-D-erythritol 4-phosphate cytidylyltransferase (COG1211; EC 2.7.7.60): C6W10_RS06500 (WP_107257261.1, 530 aa), C6W10_RS07470 (WP_107257421.1, 236 aa)
- IspE, 4-diphosphocytidyl-2-C-methyl-D-erythritol 2-phosphate synthase (COG1947; EC 2.7.1.148): C6W10_RS09380 (WP_107263791.1, 318 aa)
- IspF, 2-C-methyl-D-erythritol 2,4-cyclodiphosphate synthase (COG0245; EC 4.6.1.12): C6W10_RS07475 (WP_107257422.1, 160 aa)
- IspG, 4-hydroxy-3-methylbut-2-enyl diphosphate synthase IspG/GcpE (COG0821; EC 1.17.7.1;EC 1.17.7.3): C6W10_RS14215 (WP_107258492.1, 390 aa)
- IspH, 4-Hydroxy-3-methylbut-2-enyl diphosphate reductase IspH (COG0761; EC 1.17.7.4): C6W10_RS01295 (WP_234361559.1, 497 aa), C6W10_RS10015 (WP_107257833.1, 344 aa)
Not found in this genome: DAK1 (COG2376), PksG (COG3425), HMG1 (COG1257), ERG12 (COG1577), ERG8 (COG3890), MVD1 (COG3407)

Pathway or system: Isoprenoid biosynthesis.
